A KEGG organism pathway
Organism: Methanothermus fervidus (Prokaryotes > Archaea > Methanobacteriota > Methanothermus)
The steps and any description are KEGG's general ones. This genome's genes are matched to them by orthology.

Reactions:
* UDP-glucose <=> UDP-glucuronate. UDP-glucose + H2O + 2 NAD+ <=> UDP-glucuronate + 2 NADH + 2 H+ (R00286, EC 1.1.1.22). Catalysed by UDPglucose 6-dehydrogenase: Mfer_0807.
* D-Glucose 1-phosphate => UDP-glucose. UTP + D-Glucose 1-phosphate <=> Diphosphate + UDP-glucose (R00289, EC 2.7.7.9). Catalysed by UTP--glucose-1-phosphate uridylyltransferase: Mfer_1275.
* D-Ribulose 1-phosphate <=> Glycerone phosphate + Glycolaldehyde (R12696, EC 4.1.2.17). Catalysed by L-fuculose-phosphate aldolase: Mfer_0935.

This pathway is Pentose and glucuronate interconversions - Methanothermus fervidus.
KEGG pathway mfv00040
Class: Metabolism > Carbohydrate metabolism
